Hedgehog ligand biogenesis

Organism: Dictyostelium discoideum
Source: Reactome R-DDI-5358346

Inferred computationally, by protein orthology, from the curated human pathway; names of forms and residue numbers follow that pathway's proteins.

Part of: Signaling by Hedgehog

Evidence (PubMed): 23719536, 18585355, 15075292, 8824192, 16396909, 15163793, 9593755, 21257310, 11395778, 21357747, 23565096, 11486055, 22902404

Steps:

Step 1. SYVN1 ubiquitinates Hh C-terminal fragments
Equation: C-terminal Hh fragments:ERLEC/OS9:SEL1:SYVN1dimer:DERL2:VCP hexamer [endoplasmic reticulum membrane] + ubiquitin [cytosol] -> ub-C-terminal Hh fragments:ERLEC/OS9:SEL1:SYVN1dimer:DERL2:VCP hexamer [endoplasmic reticulum membrane]
Enzyme or catalyst: C-terminal Hh fragments:ERLEC/OS9:SEL1:SYVN1dimer:DERL2:VCP hexamer [endoplasmic reticulum membrane], ubiquitin-protein transferase activity (active unit: SYVN1 dimer) (EC 6.3.2.19)
Where:
  C-terminal Hh fragments:ERLEC/OS9:SEL1:SYVN1dimer:DERL2:VCP hexamer = complex of SEL1:SYVN1 dimer:DERL2:VCP hexamer, C-terminal Hh fragments:OS9/ERLEC1
  SEL1:SYVN1 dimer:DERL2:VCP hexamer = complex of VCP hexamer, SEL1L (DDB_G0284969), derl1, SYVN1 dimer
  VCP hexamer = complex of 6 cdcD
  SYVN1 dimer = complex of 2 SYVN1(1-617) (DDB_G0287847)
  C-terminal Hh fragments:OS9/ERLEC1 = complex of OS9/ERLEC1, Ghost homologue of C-terminal Hh fragments
  OS9/ERLEC1 = any of ERLEC1 (DDB_G0275851), OS9 (DDB_G0275851)
  ubiquitin = any of Homologues of RPS27A(1-76), Homologues of UBB(77-152), Homologues of UBB(153-228), ubqO(1-76)
  Homologues of RPS27A(1-76) = any of ubqD(1-76), ubqF(1-76), ubqG(1-76), ubqI(1-76), ubqH(1-76), ubqJ(1-76), ubqB(1-76)
  Homologues of UBB(77-152) = any of ubqD(77-152), ubqF(77-152), ubqG(77-152), ubqI(77-152), ubqH(77-152), ubqJ(77-152), ubqB(77-152)
  Homologues of UBB(153-228) = any of ubqD(153-228), ubqF(153-228), ubqG(153-228), ubqI(153-228), ubqH(153-228), ubqJ(153-228), ubqB(153-228)
  ub-C-terminal Hh fragments:ERLEC/OS9:SEL1:SYVN1dimer:DERL2:VCP hexamer = complex of OS9/ERLEC1, SEL1:SYVN1 dimer:DERL2:VCP hexamer, Ghost homologue of ub C-terminal Hh fragments
Evidence (PubMed): 21357747

Genes (13): DDB_G0275851, DDB_G0284969, DDB_G0287847, cdcD, derl1, ubqB, ubqD, ubqF, ubqG, ubqH, ubqI, ubqJ, ubqO